Organism: Zea mays Ki11
Source: MaizeGDB_E2P2_Ki11 E2P2 pathway table (computationally predicted pathway/genome database)

Reaction steps:
1. a palmitoyl-[acp] + malonyl-CoA + H+ => a 3-oxooctadecanoyl-[acp] + CO2 + coenzyme A (EC 2.3.1.41)
   enzyme: beta-ketoacyl-[acyl-carrier-protein] synthase I, encoded by Zm00030ab237550, Zm00030ab279450, Zm00030ab376390
2. a 3-oxooctadecanoyl-[acp] + NADPH + H+ => a (3R)-3-hydroxyoctadecanoyl-[acp] + NADP+ (EC 1.1.1.100)
   no enzyme is linked to this step in the database
3. a (3R)-3-hydroxyoctadecanoyl-[acp] => a (2E)-octadec-2-enoyl-[acp] + H2O (EC 4.2.1.59)
   no enzyme is linked to this step in the database
4. a (2E)-octadec-2-enoyl-[acp] + NADH + H+ => a stearoyl-[acp] + NAD+ (EC 1.3.1.9)
   enzyme: enoyl-[acyl-carrier-protein] reductase (NADH), encoded by Zm00030ab028290, Zm00030ab033840, Zm00030ab176300, Zm00030ab309830
5. a stearoyl-[acp] + H2O => stearate + a soluble [acyl-carrier protein] + H+ (EC 3.1.2.14)
   enzyme: oleoyl-[acyl-carrier-protein] hydrolase, encoded by Zm00030ab023240, Zm00030ab023250, Zm00030ab094730, Zm00030ab102320, Zm00030ab271100, Zm00030ab277700, Zm00030ab319830, Zm00030ab361050, Zm00030ab380170, Zm00030ab388180, Zm00030ab388540, Zm00030ab437250
6. stearate + coenzyme A + ATP => stearoyl-CoA + AMP + diphosphate (EC 6.2.1.3)
   enzyme: long-chain-fatty-acid--CoA ligase, encoded by Zm00030ab082650, Zm00030ab093520, Zm00030ab118900, Zm00030ab152290, Zm00030ab156700, Zm00030ab156810, Zm00030ab158100, Zm00030ab197150, Zm00030ab197900, Zm00030ab202110, Zm00030ab203240, Zm00030ab379310, Zm00030ab407900, Zm00030ab411230, Zm00030ab421190, Zm00030ab438020

Genes (35): Zm00030ab237550, Zm00030ab279450, Zm00030ab376390, Zm00030ab028290, Zm00030ab033840, Zm00030ab176300, Zm00030ab309830, Zm00030ab023240, Zm00030ab023250, Zm00030ab094730, Zm00030ab102320, Zm00030ab271100, Zm00030ab277700, Zm00030ab319830, Zm00030ab361050, Zm00030ab380170, Zm00030ab388180, Zm00030ab388540, Zm00030ab437250, Zm00030ab082650, Zm00030ab093520, Zm00030ab118900, Zm00030ab152290, Zm00030ab156700, Zm00030ab156810, Zm00030ab158100, Zm00030ab197150, Zm00030ab197900, Zm00030ab202110, Zm00030ab203240, Zm00030ab379310, Zm00030ab407900, Zm00030ab411230, Zm00030ab421190, Zm00030ab438020

Pathway name: stearate biosynthesis II (bacteria and plants)

Identifier: PWY-5989
Synonyms: stearic acid biosynthesis
Pathway class: Stearate Biosynthesis
Linked pathways: a palmitoyl-[acp] -> palmitate biosynthesis II (bacteria and plants); palmitate -> palmitate biosynthesis II (bacteria and plants)
Evidence in the reference record: computational

Summary (from the reference record of this pathway):
Stearate is a saturated fatty acid that occurs in many animal and vegetable fats and oils. It is an important constituent of milk fats, lard, and cocoa and shea butters. Stearate was first described by Michel Eugene Chevreul in 1823, and its name comes from Greek for "hard fat", reflecting the fact that stearate forms a waxy solid. In plants elongation to stearate appears to continue via [acp]-bound intermediates, and stearoyl-[acp] has been detected in many species [PMID 4831331]. The elongation from palmitoyl-[acp] to stearoyl-[acp] is catalyzed by KASII (beta-ketoacyl-[acp] synthase II). Stearoyl-[acp] can be hydrolyzed by acyl-ACP thioesterase enzymes, in which case the free fatty acids are exported to the cytosol [PMID 7734968]. A second route involves acyl-ACP desaturase enzymes, which introduce a double bond in the 9 position of stearoyl-[acp] to generate oleoyl-[acp] (see oleate biosynthesis I (plants)). Since the activity of the desaturase enzymes is often very high, oleate is often the main product of intraplastidial fatty acid synthesis [PMID 8652653].
